A KEGG organism pathway
Organism: Morococcus cerebrosus (Prokaryotes > Bacteria > Betaproteobacteria > Morococcus)
Projected from a reference pathway through KEGG orthologs, so not all of it need apply to this organism.

## Reaction sequence 1
1. D-Glucose 1-phosphate => dTDP-glucose. dTTP + D-Glucose 1-phosphate <=> Diphosphate + dTDP-glucose (R02328, EC 2.7.7.24). Catalysed by glucose-1-phosphate thymidylyltransferase: rfbA (MON37_09880).
2. dTDP-glucose => dTDP-4-oxo-6-deoxy-D-glucose. dTDP-glucose <=> dTDP-4-oxo-6-deoxy-D-glucose + H2O (R06513, EC 4.2.1.46). Catalysed by dTDP-glucose 4,6-dehydratase: rffG (MON37_09870).
3. dTDP-4-oxo-6-deoxy-D-glucose <=> dTDP-4-dehydro-beta-L-rhamnose (R06514, EC 5.1.3.13). Catalysed by dTDP-4-dehydrorhamnose 3,5-epimerase: rfbC (MON37_02770).
4. dTDP-4-dehydro-beta-L-rhamnose => dTDP-L-rhamnose. dTDP-L-rhamnose + NADP+ <=> dTDP-4-dehydro-beta-L-rhamnose + NADPH + H+ (R02777, EC 1.1.1.133). Catalysed by dTDP-4-dehydrorhamnose reductase: rfbD (MON37_04280).

## Further reactions
- UDP-N-acetyl-alpha-D-glucosamine => UDP-2-acetamido-4-dehydro-2,6-dideoxyglucose. UDP-N-acetyl-alpha-D-glucosamine <=> UDP-2-acetamido-4-dehydro-2,6-dideoxyglucose + H2O (R10266, EC 4.2.1.135). Catalysed by UDP-N-acetylglucosamine 4,6-dehydratase: MON37_00960.
- CDP-4-dehydro-6-deoxy-D-glucose => CDP-4-dehydro-3,6-dideoxy-D-glucose. CDP-4-dehydro-3,6-dideoxy-D-glucose + NAD+ + H2O <=> CDP-4-dehydro-6-deoxy-D-glucose + NADH + H+ (R03391, EC 1.17.1.1). Catalysed by CDP-4-dehydro-6-deoxyglucose reductase, E3: MON37_05750.
- CDP-4-dehydro-6-deoxy-D-glucose => CDP-4-dehydro-3,6-dideoxy-D-glucose. CDP-4-dehydro-3,6-dideoxy-D-glucose + NADP+ + H2O <=> CDP-4-dehydro-6-deoxy-D-glucose + NADPH + H+ (R03392, EC 1.17.1.1). Catalysed by CDP-4-dehydro-6-deoxyglucose reductase, E3: MON37_05750.
- UDP-N-acetyl-alpha-D-glucosamine => UDP-N-acetyl-2-amino-2-deoxy-D-glucuronate. UDP-N-acetyl-alpha-D-glucosamine + 2 NAD+ + H2O <=> UDP-N-acetyl-2-amino-2-deoxy-D-glucuronate + 2 NADH + 2 H+ (R00421, EC 1.1.1.136). Catalysed by UDP-N-acetyl-D-glucosamine dehydrogenase: MON37_01010.
- UDP-N-acetyl-2-amino-2-deoxy-D-glucuronate => UDP-2-acetamido-2-deoxy-alpha-D-ribo-hex-3-uluronate. UDP-N-acetyl-2-amino-2-deoxy-D-glucuronate + NAD+ <=> UDP-2-acetamido-2-deoxy-alpha-D-ribo-hex-3-uluronate + NADH + H+ (R10140, EC 1.1.1.335). Catalysed by UDP-N-acetyl-2-amino-2-deoxyglucuronate dehydrogenase: MON37_00925.
- D-Glucose 1-phosphate <=> UDP-glucose. UTP + D-Glucose 1-phosphate <=> Diphosphate + UDP-glucose (R00289, EC 2.7.7.9). Catalysed by UTP--glucose-1-phosphate uridylyltransferase: galU (MON37_07620).
- N-Acetyl-alpha-D-glucosamine 1-phosphate => UDP-N-acetyl-alpha-D-glucosamine. UTP + N-Acetyl-alpha-D-glucosamine 1-phosphate <=> Diphosphate + UDP-N-acetyl-alpha-D-glucosamine (R00416, EC 2.7.7.23). Catalysed by bifunctional UDP-N-acetylglucosamine pyrophosphorylase / glucosamine-1-phosphate N-acetyltransferase: glmU (MON37_11645).

This pathway is O-Antigen nucleotide sugar biosynthesis - Morococcus cerebrosus.
KEGG pathway mcer00541
Class: Metabolism > Glycan biosynthesis and metabolism

## Modules complete in this genome
- CMP-KDO biosynthesis, ribulose-5P => CMP-KDO (M00063)
- ADP-LDmanHep biosynthesis, sedoheptulose-7P => ADP-LDmanHep (M00064)
- dTDP-L-Rha biosynthesis, Glc-1P => dTDP-L-Rha (M00793)
